L-histidine degradation into L-glutamate in Camarhynchus parvulus

Class: Amino-acid degradation. Proteins placed by automatic annotation (unreviewed entries).

Sub-pathway: N-formimidoyl-L-glutamate from L-histidine
Step 1 of 3: histidine ammonia-lyase (EC 4.3.1.3). Genes: ENSCPVG00000014697.2 (A0A8C3QCT3)
  L-histidine = trans-urocanate + NH4(+) [RHEA:21232]
Step 2 of 3: urocanate hydratase (EC 4.2.1.49). Genes: UROC1 (A0A8C3NHB9)
  4-imidazolone-5-propanoate = trans-urocanate + H2O [RHEA:13101]
Step 3 of 3: imidazolonepropionase (EC 3.5.2.7). Genes: AMDHD1 (A0A8C3NF73)
  4-imidazolone-5-propanoate + H2O = N-formimidoyl-L-glutamate [RHEA:23660]

Not placed at a step:
Other members. Genes: ENSCPVG00000009836.2 (A0A8C3QA22)
